Ascorbate and aldarate metabolism in Mycobacterium sherrisii
Subsystem of 243061.5 (emmamglass/ProbioticsAndWomensHealth), a genome-scale metabolic model of Mycobacterium sherrisii. It holds 3 reactions and 13 genes.
The model file names no subsystems; reactions are grouped by the subsystem or pathway that their identifiers have in BiGG, VMH, KEGG or MetaCyc, so a group may be only a fragment of its pathway.
Gene identifiers with a prefix, such as mft:XA26_02710, appear to be sequence matches in KEGG and can belong to other species.

1. D-Glucuronolactone:NAD+ oxidoreductase (rxn02122_c), EC 1.2.1.3
   Glucurone + 2 H2O + NAD <=> D-Glucarate + NADH + 3 H+  (cytosol)
   Genes: mft:XA26_02710 or sld:T261_0279 or mmal:CKJ54_05745 or mfj:MFLOJ_30930 or mshg:MSG_00310 or myo:OEM_06140 or myo:OEM_15090 or myo:OEM_50510 or ndk:I601_0325 or mit:OCO_12500

2. L-Gulono-1,4-lactone lactonohydrolase (rxn32924_c), EC 3.1.1.17, 3.1.1.25
   L-Gulonolactone + H2O <=> Gulonate + H+  (cytosol)
   Genes: gba:J421_5396 or xsa:SB85_08645

3. L-ascorbate 6-phosphate lactonase (rxn07492_c), EC 3.1.1.-
   L-Ascorbate 6-phosphate + H2O <=> 3-keto-L-gulonate-6-phosphate  (cytosol)
   Genes: saci:Sinac_5692

Genes: mft:XA26_02710, sld:T261_0279, mmal:CKJ54_05745, mfj:MFLOJ_30930, mshg:MSG_00310, myo:OEM_06140, myo:OEM_15090, myo:OEM_50510, ndk:I601_0325, mit:OCO_12500, gba:J421_5396, xsa:SB85_08645, saci:Sinac_5692